# evm.TU.supercontig_2011.1 targets

Organism: Carica papaya
Source: PlantRegMap
Method: promoter motif matches that lie in conserved elements or pass the FunTFBS conservation filter

Targets with a functional binding site (FunTFBS) (4):
evm.TU.supercontig_128.39, evm.TU.supercontig_19.77, evm.TU.supercontig_352.5, evm.TU.supercontig_92.5

Targets with a motif in a conserved element (38):
evm.TU.supercontig_10.173, evm.TU.supercontig_106.58, evm.TU.supercontig_111.5, evm.TU.supercontig_115.30, evm.TU.supercontig_1188.1, evm.TU.supercontig_12.305, evm.TU.supercontig_136.77, evm.TU.supercontig_1467.3, evm.TU.supercontig_171.18, evm.TU.supercontig_18.104, evm.TU.supercontig_180.9, evm.TU.supercontig_184.33, evm.TU.supercontig_19.55, evm.TU.supercontig_195.31, evm.TU.supercontig_198.8, evm.TU.supercontig_20.231, evm.TU.supercontig_204.1, evm.TU.supercontig_21.182, evm.TU.supercontig_21.7, evm.TU.supercontig_212.3, evm.TU.supercontig_215.1, evm.TU.supercontig_226.2, evm.TU.supercontig_254.1, evm.TU.supercontig_263.26, evm.TU.supercontig_264.17,
evm.TU.supercontig_3.98, evm.TU.supercontig_35.21, evm.TU.supercontig_371.4, evm.TU.supercontig_4.150, evm.TU.supercontig_5.173, evm.TU.supercontig_53.37, evm.TU.supercontig_579.3, evm.TU.supercontig_653.2, evm.TU.supercontig_681.1, evm.TU.supercontig_70.53, evm.TU.supercontig_81.156, evm.TU.supercontig_81.157, gevm.TU.contig_29544.2
